Organism: Tsukamurella spumae. Proteins placed by automatic annotation (unreviewed entries).

Sub-pathway: CoA from (R)-pantothenate
Step 1 of 5: pantothenate kinase (EC 2.7.1.33). Genes: coaX (HF999_01910, A0A846WWA0), coaA (HF999_16875, A0A846X614)
  (R)-pantothenate + ATP = (R)-4'-phosphopantothenate + ADP + H(+) [RHEA:16373]
Step 3 of 5: phosphopantothenoylcysteine decarboxylase (EC 4.1.1.36); phosphopantothenate--cysteine ligase (CTP) (EC 6.3.2.5). Genes: coaBC (HF999_16280, A0A846X856)
  N-[(R)-4-phosphopantothenoyl]-L-cysteine + H(+) = (R)-4'-phosphopantetheine + CO2 [RHEA:16793]
  (R)-4'-phosphopantothenate + L-cysteine + CTP = N-[(R)-4-phosphopantothenoyl]-L-cysteine + CMP + diphosphate + H(+) [RHEA:19397]
Step 4 of 5: pantetheine-phosphate adenylyltransferase (EC 2.7.7.3). Genes: coaD (HF999_05670, A0A846X0K1)
  (R)-4'-phosphopantetheine + ATP + H(+) = 3'-dephospho-CoA + diphosphate [RHEA:19801]
Step 5 of 5: dephospho-CoA kinase (EC 2.7.1.24). Genes: coaE (HF999_11500, A0A846X471)
  3'-dephospho-CoA + ATP = ADP + CoA + H(+) [RHEA:18245]

Pathway: coenzyme A biosynthesis (cofactor biosynthesis) in Tsukamurella spumae.
